Organism: Elaeis guineensis
Source: PlantRegMap
Method: promoter scan with the factor's binding motif, no further support

Genes with the motif in their promoter (247):
LOC105037237, LOC105034366, LOC105052350, LOC105045449, LOC105046818, LOC105058754, LOC105036461, LOC105048675, LOC105043853, LOC105050506, LOC105038135, LOC105053559, LOC105034738, LOC105041083, LOC105054194, LOC105061474, LOC105045705, LOC105060222, LOC105056437, LOC105037626, LOC105032542, LOC105057132, LOC105032438, LOC105056100, LOC105047931,
LOC105045675, LOC105052778, LOC105061010, LOC105041866, LOC105038405, LOC105033426, LOC105053462, LOC105038605, LOC105055679, LOC105058749, LOC105040786, LOC105044260, LOC105036752, LOC105033371, LOC105054706, LOC105047559, LOC105035855, LOC105041840, LOC105039723, LOC105047732, LOC105034003, LOC105044501, LOC105059985, LOC105046681, LOC105039809,
LOC105034702, LOC105044576, TRNAV-AAC, LOC105047897, LOC105061155, LOC105042940, LOC105036914, LOC105032809, LOC105045719, LOC105057395, LOC105053619, LOC105051363, LOC105051398, LOC105058672, LOC105040564, LOC105047622, LOC105055741, LOC105054270, LOC105049892, LOC105052693, LOC105051782, LOC105058678, LOC105058854, LOC105044938, LOC105059374,
LOC105058920, LOC105033733, LOC105046352, LOC105054360, LOC105057231, LOC105047057, LOC105053254, LOC105059729, LOC105042820, LOC105038463, LOC105046019, LOC105058615, LOC105054760, LOC105058893, LOC105052028, LOC105041286, LOC105040527, LOC105048293, TRNAV-UAC, LOC105041447, LOC105056639, LOC105050705, LOC105036092, LOC105053100, LOC105035716,
LOC105059424, LOC105049847, LOC105048488, LOC105048210, LOC105042787, LOC105039193, LOC105061546, LOC105042294, LOC105055319, LOC105055257, LOC105040524, LOC105048046, LOC105045759, LOC105039911, LOC105052692, LOC105039899, LOC105044767, LOC105057028, LOC105035381, LOC105060409, LOC105055737, LOC105034344, LOC105033335, LOC105044791, LOC105055745,
LOC105040445, LOC105042312, LOC105048094, LOC105049513, LOC105049007, LOC105048708, LOC105038651, LOC105040697, LOC105053687, LOC105050917, LOC105032580, LOC105043459, LOC105047263, LOC105036114, LOC105040683, LOC105042065, LOC105057628, LOC105047865, LOC105060538, LOC105057094, LOC105050732, LOC105045592, LOC105060477, LOC105039736, LOC105051462,
LOC105061354, LOC105045140, LOC105054503, LOC105037452, LOC105053445, LOC105045906, LOC105047586, LOC105037643, LOC105039553, LOC105039584, LOC105035678, LOC105033205, LOC105037471, LOC105057605, LOC105040461, LOC105040271, LOC105053213, LOC105045928, LOC105043791, LOC105043460, LOC105039427, LOC105040526, LOC105055386, LOC105046607, LOC105046151,
LOC105061149, LOC105054848, LOC105040566, LOC105050055, LOC105040756, LOC105049740, LOC105042035, LOC105033536, LOC105034618, LOC105041913, LOC105034634, LOC105053237, LOC105035206, TRNAM-CAU, LOC105038071, LOC105049668, LOC105040912, LOC105042706, LOC105048774, LOC105050207, LOC105043368, LOC105042707, LOC105052550, LOC105060213, LOC105041053,
TRNAS-CGA, LOC105040771, LOC105058453, LOC105046933, LOC105044446, LOC105044926, LOC105047390, LOC105052250, LOC105058052, LOC105050105, LOC105043699, LOC105045712, LOC105032663, LOC105053937, LOC105044898, LOC105053561, LOC105048369, LOC105036925, LOC105040365, LOC105058232, LOC105039786, LOC105054989, LOC105035118, LOC105048802, LOC105050494,
LOC105050769, LOC105059488, LOC105033113, LOC105051565, LOC105036193, LOC105054119, LOC105053392, LOC105060026, LOC105044008, LOC105055552, LOC105033014, LOC105051079, LOC105052971, LOC105032529, LOC105044685, LOC105040696, LOC105052576, LOC105033297, LOC105040967, LOC105053024, LOC105037810, LOC105044742

Regulon: LOC105050870 targets
Product: protein CUP-SHAPED COTYLEDON 2
